Organism: Alsobacter soli. Proteins placed by automatic annotation (unreviewed entries).

Sub-pathway: 2-amino-4-hydroxy-6-hydroxymethyl-7,8-dihydropteridine diphosphate from 7,8-dihydroneopterin triphosphate
Step 3 of 4: dihydroneopterin aldolase (EC 4.1.2.25). Genes: folB (SLNSH_13860, A0A2T1HRP9)
  7,8-dihydroneopterin = 6-hydroxymethyl-7,8-dihydropterin + glycolaldehyde [RHEA:10540]

Sub-pathway: 7,8-dihydrofolate from 2-amino-4-hydroxy-6-hydroxymethyl-7,8-dihydropteridine diphosphate and 4-aminobenzoate
Step 1 of 2: dihydropteroate synthase (EC 2.5.1.15). Genes: folP (SLNSH_13865, A0A2T1HRN9)
  (7,8-dihydropterin-6-yl)methyl diphosphate + 4-aminobenzoate = 7,8-dihydropteroate + diphosphate [RHEA:19949]
Step 2 of 2: tetrahydrofolate synthase (EC 6.3.2.17). Genes: SLNSH_15840 (A0A2T1HR31)
  (6S)-5,6,7,8-tetrahydrofolyl-(gamma-L-Glu)(n) + L-glutamate + ATP = (6S)-5,6,7,8-tetrahydrofolyl-(gamma-L-Glu)(n+1) + ADP + phosphate + H(+) [RHEA:10580]

Sub-pathway: 5,6,7,8-tetrahydrofolate from 7,8-dihydrofolate
Step 1 of 1: dihydrofolate reductase (EC 1.5.1.3). Genes: SLNSH_09820 (A0A2T1HUB2)
  (6S)-5,6,7,8-tetrahydrofolate + NADP(+) = 7,8-dihydrofolate + NADPH + H(+) [RHEA:15009]

Not placed at a step:
Other members. Genes: folK (SLNSH_13855, A0A2T1HRM2)

Pathway: tetrahydrofolate biosynthesis (cofactor biosynthesis) in Alsobacter soli.
